S-adenosyl-L-methionine biosynthesis in Thioalkalivibrio halophilus

Class: Amino-acid biosynthesis. Proteins placed by automatic annotation (unreviewed entries).

Sub-pathway: S-adenosyl-L-methionine from L-methionine
Step 1 of 1: methionine adenosyltransferase (EC 2.5.1.6). Genes: metK (B1A74_11985, A0A1V2ZVX4)
  L-methionine + ATP + H2O = S-adenosyl-L-methionine + phosphate + diphosphate [RHEA:21080]
